16S rRNA modification in Chlamydia trachomatis DUW-3CX

Genome GCF_000008725.1 (Chlamydiota); 7 of 16 orthologous groups present.

- RsmA, 16S rRNA A1518 and A1519 N6-dimethyltransferase RsmA/KsgA/DIM1 (COG0030; EC 2.1.1.182): CT_354 (NP_219862.1, 277 aa)
- RsmB, 16S rRNA C967 or C1407 C5-methylase, RsmB/RsmF family (COG0144; EC 2.1.1.176): CT_553 (NP_220068.1, 325 aa)
- RsmD, 16S rRNA G966 N2-methylase RsmD (COG0742; EC 2.1.1.171): CT_487 (NP_220001.1, 190 aa)
- RmsH, 16S rRNA C1402 N4-methylase RsmH (COG0275; EC 2.1.1.199): CT_272 (NP_219777.1, 300 aa)
- RsmI, 16S rRNA C1402 (ribose-2'-O) methylase RsmI (COG0313; EC 2.1.1.198): CT_048 (NP_219551.1, 237 aa)
- RsuA, 16S rRNA U516 or 23S rRNA U2605 pseudouridylate synthase RsuA (COG1187; EC 5.4.99.19): CT_723 (NP_220242.1, 241 aa)
- YbeY, 16S rRNA maturation RNase YbeY (COG0319): CT_422 (NP_219934.1, 161 aa)
Not found in this genome: RsmC (COG2813), RsmE (COG1385), RsmG (COG0357), RimM (COG0806), IMP4 (COG2136), Nop10 (COG2260), Tsr3 (COG2042), GAR1 (COG3277), RlmE (COG0293)
